Organism: Setaria viridis
Source: MapMan bin assignment (PLAZA 5.0)

Genes assigned to this bin (2):
- LOC117834779 (ABC transporter E family member 2)
- LOC117867078 (ABC transporter E family member 2)

MapMan bin: Protein biosynthesis > translation termination > ribosome recycling factor (RLI/ABCE)
Identifier: 17.6.1
Parent bin: Protein biosynthesis > translation termination
